One subsystem of EMBL GEMs Tsukamurella paurometabola DSM 20162, a genome-scale metabolic model of Tsukamurella paurometabola DSM 20162: 3 reactions and 5 genes.
The model file names no subsystems; reactions are grouped by the subsystem or pathway that their identifiers have in BiGG, VMH, KEGG or MetaCyc, so a group may be only a fragment of its pathway.

reaction | equation | compartment | EC | gene rule | PMID
Choline dehydrogenase | Choline + Nicotinamide adenine dinucleotide → Betaine aldehyde + H+ + Nicotinamide adenine dinucleotide - reduced | cytosol | 1.1.1.1 | WP_013126842.1 or WP_013127179.1 or WP_013127406.1 | -
D amino acid oxidase | D-Alanine + H2O + O2 → Hydrogen peroxide + Ammonium + Pyruvate | cytosol | 1.4.3.3 | WP_013128075.1 or WP_013128322.1 | -
NH4OH dissociation | H+ + Ammonium hydroxide ⇌ H2O + Ammonium | cytosol | - | - | -

Genes: WP_013126842.1, WP_013127179.1, WP_013127406.1, WP_013128075.1, WP_013128322.1

Subsystem: Other Amino Acid Metabolism